EMBL GEMs Streptomyces griseus subsp griseus NBRC 13350: Glycine and Serine Metabolism
Organism: Streptomyces griseus subsp griseus NBRC 13350
10 reactions and 19 genes.
The model file names no subsystems; reactions are grouped by the subsystem or pathway that their identifiers have in BiGG, VMH, KEGG or MetaCyc, so a group may be only a fragment of its pathway.

1. D-serine dehydrogenase
   Nicotinamide adenine dinucleotide phosphate + D-Serine ⇌ 2-Aminomalonate semialdehyde + H+ + Nicotinamide adenine dinucleotide phosphate - reduced  (cytosol)
   Genes: WP_012380416.1

2. L-serine dehydrogenase, EC 1.1.1.276
   Nicotinamide adenine dinucleotide phosphate + L-Serine ⇌ 2-Aminomalonate semialdehyde + H+ + Nicotinamide adenine dinucleotide phosphate - reduced  (cytosol)
   Genes: WP_012380416.1

3. Glycerate kinase, EC 2.7.1.31
   ATP + (R)-Glycerate → D-Glycerate 2-phosphate + ADP + H+  (cytosol)
   Genes: WP_012381091.1 or WP_042495726.1

4. Phosphoglycerate dehydrogenase, EC 1.1.1.95
   3-Phospho-D-glycerate + Nicotinamide adenine dinucleotide → 3-Phosphohydroxypyruvate + H+ + Nicotinamide adenine dinucleotide - reduced  (cytosol)
   Genes: WP_003964093.1 or WP_003966070.1 or WP_012382195.1

5. Phosphoserine transaminase, EC 2.6.1.52
   3-Phosphohydroxypyruvate + L-Glutamate → 2-Oxoglutarate + O-Phospho-L-serine  (cytosol)
   Genes: WP_012379655.1

6. Phosphoserine phosphatase (L-serine), EC 3.1.3.3
   H2O + O-Phospho-L-serine → Phosphate + L-Serine  (cytosol)
   Genes: WP_003969993.1 or WP_012379301.1 or WP_012380391.1

7. Glycine hydroxymethyltransferase, reversible, EC 2.1.2.1
   L-Serine + 5,6,7,8-Tetrahydrofolate ⇌ Glycine + H2O + 5,10-Methylenetetrahydrofolate  (cytosol)
   Genes: WP_003966122.1 or WP_003966724.1 or WP_012379024.1

8. Glycine C-acetyltransferase, EC 2.3.1.37
   Acetyl-CoA + Glycine ⇌ L-2-Amino-3-oxobutanoate + Coenzyme A  (cytosol)
   Genes: WP_012377887.1 or WP_012378535.1

9. L-serine deaminase, EC 4.3.1.19
   L-Serine → Ammonium + Pyruvate  (cytosol)
   Genes: WP_003966698.1 or WP_012378946.1

10. L-threonine dehydrogenase, EC 1.1.1.103
   Nicotinamide adenine dinucleotide + L-Threonine → L-2-Amino-3-oxobutanoate + H+ + Nicotinamide adenine dinucleotide - reduced  (cytosol)
   Genes: WP_003964296.1 or WP_003965485.1